Glutamate metabolism in Collimonas pratensis Ter91
Subsystem of EMBL GEMs Collimonas pratensis Ter91, a genome-scale metabolic model of Collimonas pratensis Ter91. It holds 6 reactions and 7 genes.
The model file names no subsystems; reactions are grouped by the subsystem or pathway that their identifiers have in BiGG, VMH, KEGG or MetaCyc, so a group may be only a fragment of its pathway.

1. Glutaminase (GLUNpp), EC 6.3.5.5
   L-Glutamine + H2O -> L-Glutamate + Ammonium  (periplasm)
   Genes: WP_061946607.1

2. Glutamine synthetase (GLNS), EC 6.3.1.2
   ATP + L-Glutamate + Ammonium -> ADP + L-Glutamine + H+ + Phosphate  (cytosol)
   Genes: WP_061943267.1

3. Glutaminase (GLUN), EC 6.3.5.5
   L-Glutamine + H2O -> L-Glutamate + Ammonium  (cytosol)
   Genes: WP_061946607.1

4. Glutamate dehydrogenase  NAD (GLUDxi), EC 1.4.1.4
   L-Glutamate + H2O + NAD+ -> 2-Oxoglutarate + H+ + NADH + Ammonium  (cytosol)
   Genes: WP_061939635.1 or WP_061940445.1 or WP_061944594.1

5. Glutamate dehydrogenase (NADP) (GLUDy), EC 1.4.1.4
   L-Glutamate + H2O + NADP+ <-> 2-Oxoglutarate + H+ + NADPH + Ammonium  (cytosol)
   Genes: WP_061939635.1 or WP_061944594.1

6. Glutamate synthase (NADPH) (GLUSy), EC 1.4.1.13
   2-Oxoglutarate + L-Glutamine + H+ + NADPH -> 2 L-Glutamate + NADP+  (cytosol)
   Genes: WP_061936586.1 and WP_061936589.1